Myo-inositol degradation into D-glucuronate in Musca domestica

Class: Polyol metabolism. Proteins placed by automatic annotation (unreviewed entries).

Sub-pathway: D-glucuronate from myo-inositol
Step 1 of 1: inositol oxygenase (EC 1.13.99.1). Genes: T1PBA6
  myo-inositol + O2 = D-glucuronate + H2O + H(+) [RHEA:23696]
